Phosphatidylethanolamine biosynthesis in Bartonella ancashensis

Class: Phospholipid metabolism. Proteins placed by automatic annotation (unreviewed entries).

Sub-pathway: phosphatidylethanolamine from CDP-diacylglycerol
Step 2 of 2: phosphatidylserine decarboxylase (EC 4.1.1.65). Genes: psd (PU02_1176, A0A0M5KZI1)
  a 1,2-diacyl-sn-glycero-3-phospho-L-serine + H(+) = a 1,2-diacyl-sn-glycero-3-phosphoethanolamine + CO2 [RHEA:20828]
